L-proline degradation into L-glutamate in Deferribacter autotrophicus

Class: Amino-acid degradation. Proteins placed by automatic annotation (unreviewed entries).

Sub-pathway: L-glutamate from L-proline
Step 1 of 2: proline dehydrogenase (EC 1.5.5.2). Genes: FHQ18_01835 (A0A5A8F8Y6)
  L-proline + a quinone = (S)-1-pyrroline-5-carboxylate + a quinol + H(+) [RHEA:23784]
Step 2 of 2: L-glutamate gamma-semialdehyde dehydrogenase (EC 1.2.1.88). Genes: pruA (FHQ18_01840, A0A5A8F6U9)
  L-glutamate 5-semialdehyde + NAD(+) + H2O = L-glutamate + NADH + 2 H(+) [RHEA:30235]
